Pathway: Colorectal cancer - Rhinolophus ferrumequinum (greater horseshoe bat)
KEGG pathway rfq05210
Organism: Rhinolophus ferrumequinum (greater horseshoe bat) (Eukaryotes > Animals > Mammals > Chiroptera)
Genes are placed on KEGG's reference pathway by orthology. The organism may not use every step.
Class: Human Diseases > Cancer: specific types

Interactions and regulation (reference wiring, genes placed by orthology)
- GSK3B has lost its interaction with CTNNB1.
- CTNNB1 activates TCF7 group (TCF7, TCF7L1, TCF7L2, LEF1).
- TCF7 group induces expression of BIRC5, MYC and CCND1.
- KRAS activates PIK3CD group (PIK3CD, PIK3CA, PIK3CB, PIK3R1, PIK3R3, PIK3R2), BRAF/RAF1/ARAF and RALGDS.
- PIK3CD group activates AKT3/AKT1/AKT2.
- AKT3/AKT1/AKT2 phosphorylates GSK3B, BAD and CASP9.
- BRAF/RAF1/ARAF phosphorylates MAP2K1/MAP2K2.
- MAP2K1/MAP2K2 phosphorylates MAPK1.
- MAPK1 phosphorylates JUN, FOS and MYC.
- MYC induces expression of CCND1.
- FOS induces expression of CCND1.
- JUN induces expression of CCND1.
- RALGDS activates RALA/RALB.
- RALA/RALB activates RAC1 group (RAC1, RAC2, RAC3, RHOA).
- RAC1 group activates MAPK9 group (MAPK9, MAPK10, MAPK8, 117026302 [JNK]).
- The complex of TGFBR1/117015163 [TGFBR1] + TGFBR2 has lost its interaction with SMAD2/SMAD3.
- SMAD2/SMAD3 binds SMAD4.
- CASP3 activates DCC.
- DCC has lost its interaction with the complex of CASP9 + APPL1.
- The complex of CASP9 + APPL1 has lost its interaction with CASP3.
- BAX inhibits BCL2.
- EGF activates EGFR.
- EGFR activates GRB2.
- EGFR indirectly activates PIK3CD group.
- GRB2 activates SOS2/SOS1.
- SOS2/SOS1 activates HRAS group (HRAS, KRAS, NRAS, 117013636 [HRAS]).
- HRAS group activates BRAF/RAF1/ARAF.
- BRAF/RAF1/ARAF activates MAP2K1/MAP2K2 by phosphorylation.
- MAP2K1/MAP2K2 activates MAPK1 by phosphorylation.
- PIK3CD group activates Phosphatidylinositol-3,4,5-trisphosphate.
- Phosphatidylinositol-3,4,5-trisphosphate activates AKT3/AKT1/AKT2.
- AKT3/AKT1/AKT2 activates MTOR.
- MTOR activates RPS6KB1/RPS6KB2.
- PMAIP1 inhibits BCL2.
- BCL2L11 inhibits BCL2.
- BAD inhibits BCL2.
- BBC3 inhibits BCL2.
- TP53 has lost its interaction with CDKN1A, GADD45A/GADD45G/GADD45B, BAX, BAK1, DDB2 and POLK.
- TGFA activates EGFR.
- EREG activates EGFR.
- AREG activates EGFR.

Genes
- PIK3CD (117027443): phosphatidylinositol 4,5-bisphosphate 3-kinase catalytic subunit delta isoform isoform X1 [K00922; EC 2.7.1.153]
- PIK3CA (117035064): phosphatidylinositol 4,5-bisphosphate 3-kinase catalytic subunit alpha isoform [K00922; EC 2.7.1.153]
- PIK3CB (117037029): phosphatidylinositol 4,5-bisphosphate 3-kinase catalytic subunit beta isoform [K00922; EC 2.7.1.153]
- APC (117024772): adenomatous polyposis coli protein isoform X1 [K02085]
- APC2 (117037610): adenomatous polyposis coli protein 2 isoform X1 [K02085]
- CTNNB1 (117036790): catenin beta-1 [K02105]
- AXIN1 (117019614): axin-1 isoform X1 [K02157]
- BAD (117030073): bcl2-associated agonist of cell death [K02158]
- BAX (117034548): apoptosis regulator BAX isoform X1 [K02159]
- BCL2 (117011845): apoptosis regulator Bcl-2 [K02161]
- CASP3 (117021507): caspase-3 isoform X1 [K02187; EC 3.4.22.56]
- TCF7 (117017071): transcription factor 7 [K02620]
- PIK3R1 (117024531): phosphatidylinositol 3-kinase regulatory subunit alpha isoform X1 [K02649]
- PIK3R3 (117027160): phosphoinositide-3-kinase regulatory subunit alpha/beta/delta [K02649]
- PIK3R2 (117038261): phosphatidylinositol 3-kinase regulatory subunit beta isoform X1 [K02649]
- 117013636: GTPase HRas-like [K02833]
- HRAS (117029835): LOW QUALITY PROTEIN: GTPase HRas [K02833]
- GSK3B (117033539): glycogen synthase kinase-3 beta isoform X1 [K03083; EC 2.7.11.26]
- SOS2 (117022939): son of sevenless homolog 2 isoform X1 [K03099]
- SOS1 (117032869): son of sevenless homolog 1 isoform X1 [K03099]
- POLK (117024664): DNA polymerase kappa isoform X1 [K03511; EC 2.7.7.7]
- EGF (117021897): pro-epidermal growth factor isoform X1 [K04357]
- EGFR (117012187): epidermal growth factor receptor isoform X1 [K04361; EC 2.7.10.1]
- GRB2 (117013296): growth factor receptor-bound protein 2 [K04364]
- BRAF (117018062): serine/threonine-protein kinase B-raf isoform X1 [K04365; EC 2.7.11.1]
- RAF1 (117037259): RAF proto-oncogene serine/threonine-protein kinase isoform X1 [K04366; EC 2.7.11.1]
- MAP2K1 (117022968): dual specificity mitogen-activated protein kinase kinase 1 [K04368; EC 2.7.12.2]
- MAP2K2 (117037633): dual specificity mitogen-activated protein kinase kinase 2 [K04369; EC 2.7.12.2]
- MAPK1 (117017296): mitogen-activated protein kinase 1 [K04371; EC 2.7.11.24]
- MYC (117034063): myc proto-oncogene protein [K04377]
- FOS (117024158): proto-oncogene c-Fos [K04379]
- AXIN2 (117013344): axin-2 isoform X1 [K04385]
- TGFBR2 (117036921): LOW QUALITY PROTEIN: TGF-beta receptor type-2 [K04388; EC 2.7.11.30]
- RAC1 (117016447): ras-related C3 botulinum toxin substrate 1 [K04392]
- CASP9 (117027311): caspase-9 isoform X1 [K04399; EC 3.4.22.62]
- GADD45A (117027839): growth arrest and DNA damage-inducible protein GADD45 alpha isoform X1 [K04402]
- GADD45G (117031496): growth arrest and DNA damage-inducible protein GADD45 gamma [K04402]
- GADD45B (117037455): growth arrest and DNA damage-inducible protein GADD45 beta [K04402]
- MAPK9 (117016634): mitogen-activated protein kinase 9 isoform X1 [K04440; EC 2.7.11.24]
- MAPK10 (117022220): mitogen-activated protein kinase 10 isoform X1 [K04440; EC 2.7.11.24]
- 117026302: mitogen-activated protein kinase 8-like [K04440; EC 2.7.11.24]
- MAPK8 (117035933): mitogen-activated protein kinase 8 isoform X1 [K04440; EC 2.7.11.24]
- JUN (117027175): transcription factor AP-1 [K04448]
- TP53 (117013763): cellular tumor antigen p53 [K04451]
- AKT3 (117018458): RAC-gamma serine/threonine-protein kinase isoform X1 [K04456; EC 2.7.11.1]
- AKT1 (117023560): RAC-alpha serine/threonine-protein kinase isoform X1 [K04456; EC 2.7.11.1]
- AKT2 (117035083): RAC-beta serine/threonine-protein kinase [K04456; EC 2.7.11.1]
- TCF7L1 (117033407): transcription factor 7-like 1 [K04490]
- TCF7L2 (117035906): transcription factor 7-like 2 [K04491]
- LEF1 (117022359): lymphoid enhancer-binding factor 1 [K04492]
- SMAD2 (117011743): mothers against decapentaplegic homolog 2 isoform X1 [K04500]
- SMAD4 (117011826): mothers against decapentaplegic homolog 4 [K04501]
- CCND1 (117030194): G1/S-specific cyclin-D1 [K04503]
- RHOA (117036663): transforming protein RhoA [K04513]
- 117015163: TGF-beta receptor type-1-like [K04674; EC 2.7.11.30]
- TGFBR1 (117032431): TGF-beta receptor type-1 isoform X1 [K04674; EC 2.7.11.30]
- RPS6KB1 (117013759): ribosomal protein S6 kinase beta-1 isoform X1 [K04688; EC 2.7.11.1]
- RPS6KB2 (117029822): ribosomal protein S6 kinase beta-2 isoform X1 [K04688; EC 2.7.11.1]
- CDKN1A (117020319): cyclin-dependent kinase inhibitor 1 [K06625]
- DCC (117011789): deleted in colorectal carcinoma [K06765]
- MTOR (117026614): serine/threonine-protein kinase mTOR [K07203; EC 2.7.11.1]
- KRAS (117028978): GTPase KRas isoform X1 [K07827]
- NRAS (117014672): GTPase NRas [K07828]
- RALA (117012416): ras-related protein Ral-A [K07834]
- RALB (117026093): ras-related protein Ral-B [K07835]
- RAC2 (117029121): ras-related C3 botulinum toxin substrate 2 [K07860]
- RAC3 (117012711): ras-related C3 botulinum toxin substrate 3 isoform X1 [K07861]
- BIRC5 (117014004): baculoviral IAP repeat-containing protein 5 [K08731]
- RALGDS (117032148): ral guanine nucleotide dissociation stimulator isoform X1 [K08732]
- APPL1 (117036667): DCC-interacting protein 13-alpha isoform X1 [K08733]
- MLH1 (117037312): DNA mismatch repair protein Mlh1 isoform X1 [K08734]
- MSH2 (117033262): DNA mismatch repair protein Msh2 [K08735]
- MSH3 (117025043): DNA mismatch repair protein Msh3 isoform X1 [K08736]
- MSH6 (117032747): DNA mismatch repair protein Msh6 [K08737]
- 117012310: cytochrome c [K08738]
- 117017381: cytochrome c-like [K08738]
- 117025500: cytochrome c, testis-specific [K08738]
- 117026373: cytochrome c-like [K08738]
- 117026697: cytochrome c homolog [K08738]
- 117030474: cytochrome c [K08738]
- TGFA (117033382): protransforming growth factor alpha isoform X1 [K08774]
- ARAF (117022263): serine/threonine-protein kinase A-Raf [K08845; EC 2.7.11.1]
- AREG (117022312): amphiregulin [K09782]
- EREG (117021895): proepiregulin [K09784]
- PMAIP1 (117011794): phorbol-12-myristate-13-acetate-induced protein 1 [K10131]
- BBC3 (117035576): bcl-2-binding component 3 [K10132]
- DDB2 (117029994): DNA damage-binding protein 2 [K10140]
- TGFB1 (117035087): transforming growth factor beta-1 proprotein [K13375]
- TGFB2 (117018527): transforming growth factor beta-2 proprotein isoform X1 [K13376]
- TGFB3 (117023034): transforming growth factor beta-3 proprotein [K13377]
- BAK1 (117020728): bcl-2 homologous antagonist/killer [K14021]
- BCL2L11 (117019288): bcl-2-like protein 11 isoform X1 [K16341]
- SMAD3 (117023095): mothers against decapentaplegic homolog 3 isoform X1 [K23605]
